Organism: Mus musculus (translated from human by orthology)

Regulation collected from pathway and interaction resources:
Ar (Androgen receptor) regulates transcription of [this gene product] [HTRIdb; PMID 20610535]

Target: Hoga1
Identifier: Q9DCU9
Protein name: 4-hydroxy-2-oxoglutarate aldolase, mitochondrial